Vesicle trafficking > multi-pathway trafficking regulation > clathrin coated vesicle (CCV) machinery > CCV plasma membrane detachment
Physcomitrium patens, MapMan bin assignment (MapMan store resource 542)

Identifier: 22.5.1.9
Parent bin: Vesicle trafficking > multi-pathway trafficking regulation > clathrin coated vesicle (CCV) machinery
Child terms with annotated genes: Vesicle trafficking > multi-pathway trafficking regulation > clathrin coated vesicle (CCV) machinery > CCV plasma membrane detachment > dynamin (DRP2) (4)

Vesicle trafficking > multi-pathway trafficking regulation > clathrin coated vesicle (CCV) machinery > CCV plasma membrane detachment > dynamin (DRP2) (4):
- pp3c18_20600v3.1
- pp3c19_3640v3.1
- pp3c1_8440v3.1
- pp3c2_32060v3.1
